Organism: Atopomonas hussainii. Proteins placed by automatic annotation (unreviewed entries).

Sub-pathway: acetoacetate and fumarate from L-phenylalanine
Step 1 of 6: phenylalanine 4-monooxygenase (EC 1.14.16.1). Genes: SAMN05216214_11078 (A0A1H7P0P1)
  (6R)-L-erythro-5,6,7,8-tetrahydrobiopterin + L-phenylalanine + O2 = (4aS,6R)-4a-hydroxy-L-erythro-5,6,7,8-tetrahydrobiopterin + L-tyrosine [RHEA:20273]

Pathway: L-phenylalanine degradation (amino-acid degradation) in Atopomonas hussainii.
